Benzoate degradation - Solitalea lacus
KEGG pathway slas00362
Organism: Solitalea lacus (Prokaryotes > Bacteria > Bacteroidota > Solitalea)
The steps and any description are KEGG's general ones. This genome's genes are matched to them by orthology.
Class: Metabolism > Xenobiotics biodegradation and metabolism

## Reactions
- Cyclohexane-1-carboxylate => trans-4-Hydroxycyclohexanecarboxylate. Cyclohexane-1-carboxylate + 2 Reduced ferredoxin + Oxygen + 2 H+ <=> trans-4-Hydroxycyclohexanecarboxylate + 2 Oxidized ferredoxin + H2O (R13327, EC 1.14.15.40). Catalysed by ferredoxin, 2Fe-2S: L2B55_09265.
- 3-Oxoadipyl-CoA => Succinyl-CoA + Acetyl-CoA. Succinyl-CoA + Acetyl-CoA <=> CoA + 3-Oxoadipyl-CoA (R00829, EC 2.3.1.16). Catalysed by acetyl-CoA acyltransferase: L2B55_16940.
- 3-Hydroxypimeloyl-CoA => 3-Oxopimeloyl-CoA. 3-Hydroxypimeloyl-CoA + NAD+ <=> 3-Oxopimeloyl-CoA + NADH + H+ (R05305, EC 1.1.1.35). Catalysed by 3-hydroxyacyl-CoA dehydrogenase: L2B55_16945.
- 3-Oxopimeloyl-CoA => Glutaryl-CoA. 3-Oxopimeloyl-CoA + CoA <=> Glutaryl-CoA + Acetyl-CoA (R05586, EC 2.3.1.16). Catalysed by acetyl-CoA acyltransferase: L2B55_16940.
- Glutaryl-CoA => Crotonoyl-CoA. Glutaryl-CoA + Electron-transferring flavoprotein <=> Crotonoyl-CoA + Reduced electron-transferring flavoprotein + CO2 (R02488, EC 1.3.8.6). Catalysed by glutaryl-CoA dehydrogenase: L2B55_12050.
- (S)-3-Hydroxybutanoyl-CoA => Acetoacetyl-CoA. (S)-3-Hydroxybutanoyl-CoA + NADP+ <=> Acetoacetyl-CoA + NADPH + H+ (R01976, EC 1.1.1.157). Catalysed by 3-hydroxybutyryl-CoA dehydrogenase: L2B55_10635.
- Acetoacetyl-CoA => Acetyl-CoA. 2 Acetyl-CoA <=> CoA + Acetoacetyl-CoA (R00238, EC 2.3.1.16, 2.3.1.9). Catalysed by acetyl-CoA C-acetyltransferase: L2B55_12520; acetyl-CoA acyltransferase: L2B55_16940.
